MapMan bin: Phytohormone action > auxin > conjugation and degradation > indole-3-acetic acid dioxygenase
Species: Tripterygium wilfordii
Database: MapMan bin assignment (PLAZA 5.0)
Identifier: 11.2.3.4
Parent bin: Phytohormone action > auxin > conjugation and degradation

Genes assigned to this bin (8):
- TWI34G0150
- TWI63G0868
- TWI63G1203
- TWI34G0707
- TWI34G2019
- TWI63G1499
- TWI34G0494
- TWI63G1691
